A KEGG organism pathway
Organism: Acidobacterium capsulatum (Prokaryotes > Bacteria > Acidobacteriota > Acidobacterium)
Derived from the reference map by orthology, which does not show that the pathway is active here.

Reaction sequence 1 (genes listed for only part of it)
Step 1: Sulfur-carrier protein => Adenylyl-[sulfur-carrier protein]. Reaction R07459. No gene is listed for this step.
Step 2: Adenylyl-[sulfur-carrier protein] => Thiocarboxy-[sulfur-carrier protein]. Reaction R07461. No gene is listed for this step.
Step 3: New starting compound: Glycine => Iminoglycine. Glycine + Oxygen <=> Iminoglycine + Hydrogen peroxide (R07463, EC 1.4.3.19). Catalysed by glycine oxidase: ACP_1788.
Step 4: 1-Deoxy-D-xylulose 5-phosphate + Iminoglycine + Thiocarboxy-[sulfur-carrier protein] => 2-[(2R,5Z)-2-Carboxy-4-methylthiazol-5(2H)-ylidene]ethyl phosphate. 1-Deoxy-D-xylulose 5-phosphate + Iminoglycine + Thiocarboxy-[sulfur-carrier protein] <=> 2-[(2R,5Z)-2-Carboxy-4-methylthiazol-5(2H)-ylidene]ethyl phosphate + Sulfur-carrier protein + 2 H2O (R10247, EC 2.8.1.10). Catalysed by thiazole synthase: thiG (ACP_0534).
Step 5: 2-[(2R,5Z)-2-Carboxy-4-methylthiazol-5(2H)-ylidene]ethyl phosphate => 2-(2-Carboxy-4-methylthiazol-5-yl)ethyl phosphate. Reaction R09977. No gene is listed for this step.
Step 6: New starting compound: Aminoimidazole ribotide => 4-Amino-2-methyl-5-(phosphooxymethyl)pyrimidine. Aminoimidazole ribotide + S-Adenosyl-L-methionine <=> 4-Amino-2-methyl-5-(phosphooxymethyl)pyrimidine + 5'-Deoxyadenosine + L-Methionine + Formate + CO (R03472, EC 4.1.99.17). Catalysed by phosphomethylpyrimidine synthase: thiC (ACP_2763).
Step 7: 4-Amino-2-methyl-5-(phosphooxymethyl)pyrimidine => 4-Amino-5-hydroxymethyl-2-methylpyrimidine diphosphate. ATP + 4-Amino-2-methyl-5-(phosphooxymethyl)pyrimidine <=> ADP + 4-Amino-5-hydroxymethyl-2-methylpyrimidine diphosphate (R04509, EC 2.7.4.7). Catalysed by hydroxymethylpyrimidine/phosphomethylpyrimidine kinase: thiD (ACP_0903).
Step 8: 4-Amino-5-hydroxymethyl-2-methylpyrimidine diphosphate + 2-(2-Carboxy-4-methylthiazol-5-yl)ethyl phosphate => Thiamin monophosphate. 4-Amino-5-hydroxymethyl-2-methylpyrimidine diphosphate + 2-(2-Carboxy-4-methylthiazol-5-yl)ethyl phosphate <=> Thiamin monophosphate + Diphosphate + CO2 (R10712, EC 2.5.1.3). Catalysed by thiamine-phosphate pyrophosphorylase: thiE (ACP_0120), ACP_2381.
Step 9: Thiamin monophosphate => Thiamin diphosphate. ATP + Thiamin monophosphate <=> ADP + Thiamin diphosphate (R00617, EC 2.7.4.16). Catalysed by thiamine-monophosphate kinase: thiL (ACP_2909).

Reaction sequence 2 (genes listed for only part of it)
Step 1: 5-(2-Hydroxyethyl)-4-methylthiazole => 4-Methyl-5-(2-phosphooxyethyl)thiazole. Reaction R04448. No gene is listed for this step.
Step 2: New starting compound: 4-Amino-5-hydroxymethyl-2-methylpyrimidine => 4-Amino-2-methyl-5-(phosphooxymethyl)pyrimidine. ATP + 4-Amino-5-hydroxymethyl-2-methylpyrimidine <=> ADP + 4-Amino-2-methyl-5-(phosphooxymethyl)pyrimidine (R03471, EC 2.7.1.49). Catalysed by hydroxymethylpyrimidine/phosphomethylpyrimidine kinase: thiD.
Step 3: 4-Amino-2-methyl-5-(phosphooxymethyl)pyrimidine => 4-Amino-5-hydroxymethyl-2-methylpyrimidine diphosphate. Reaction R04509 (thiD), as in step 7 of reaction sequence 1.
Step 4: 4-Amino-5-hydroxymethyl-2-methylpyrimidine diphosphate + 4-Methyl-5-(2-phosphooxyethyl)thiazole => Thiamin monophosphate. 4-Amino-5-hydroxymethyl-2-methylpyrimidine diphosphate + 4-Methyl-5-(2-phosphooxyethyl)thiazole <=> Diphosphate + Thiamin monophosphate (R03223, EC 2.5.1.3). Catalysed by thiamine-phosphate pyrophosphorylase: thiE, ACP_2381.

Further reactions
* Thiamin diphosphate => Thiamin triphosphate. Thiamin diphosphate + ADP <=> Thiamin triphosphate + AMP (R11319, EC 2.7.4.3). Catalysed by adenylate kinase: adk (ACP_1430).
* D-Glyceraldehyde 3-phosphate + Pyruvate => 1-Deoxy-D-xylulose 5-phosphate. Pyruvate + D-Glyceraldehyde 3-phosphate <=> 1-Deoxy-D-xylulose 5-phosphate + CO2 (R05636, EC 2.2.1.7). Catalysed by 1-deoxy-D-xylulose-5-phosphate synthase: dxs (ACP_2818).
* [Enzyme]-cysteine + L-Cysteine => [Enzyme]-S-sulfanylcysteine. [Enzyme]-cysteine + L-Cysteine <=> [Enzyme]-S-sulfanylcysteine + L-Alanine (R07460, EC 2.8.1.7). Catalysed by cysteine desulfurase: icsS1 (ACP_1610), icsS2 (ACP_2544), dndA (ACP_3187).

This pathway is Thiamine metabolism - Acidobacterium capsulatum.
KEGG pathway aca00730
Class: Metabolism > Metabolism of cofactors and vitamins
